Prephenate biosynthesis in Trinickia dabaoshanensis

Class: Metabolic intermediate biosynthesis. Proteins placed by automatic annotation (unreviewed entries).

Sub-pathway: prephenate from chorismate
Step 1 of 1: chorismate mutase (EC 5.4.99.5). Genes: C0Z18_14805 (A0A2N7VPI9), C0Z18_06040 (A0A2N7VY51)
  chorismate = prephenate [RHEA:13897]
Step 1 of 1: chorismate mutase (EC 5.4.99.5); prephenate dehydratase (EC 4.2.1.51). Genes: C0Z18_13800 (A0A2N7VQQ1), C0Z18_09880 (A0A2N7VUK1)
  chorismate = prephenate [RHEA:13897]
  prephenate + H(+) = 3-phenylpyruvate + CO2 + H2O [RHEA:21648]
